# orange1.1g021598m.g targets

Organism: Citrus sinensis
Source: PlantRegMap
Method: promoter scan with the factor's binding motif, no further support

Genes with the motif in their promoter (285):
orange1.1g044890m.g, orange1.1g022083m.g, orange1.1g015317m.g, orange1.1g019891m.g, orange1.1g009382m.g, orange1.1g012716m.g, orange1.1g045707m.g, orange1.1g047627m.g, orange1.1g039118m.g, orange1.1g015745m.g, orange1.1g046586m.g, orange1.1g013845m.g, orange1.1g046397m.g, orange1.1g032441m.g, orange1.1g036925m.g, orange1.1g038605m.g, orange1.1g035767m.g, orange1.1g016208m.g, orange1.1g042940m.g, orange1.1g009845m.g, orange1.1g030964m.g, orange1.1g017634m.g, orange1.1g036672m.g, orange1.1g016353m.g, orange1.1g010639m.g,
orange1.1g045877m.g, orange1.1g011961m.g, orange1.1g044311m.g, orange1.1g043102m.g, orange1.1g027751m.g, orange1.1g048139m.g, orange1.1g007128m.g, orange1.1g018586m.g, orange1.1g027929m.g, orange1.1g008827m.g, orange1.1g048062m.g, orange1.1g046957m.g, orange1.1g047991m.g, orange1.1g046350m.g, orange1.1g027375m.g, orange1.1g012016m.g, orange1.1g029643m.g, orange1.1g024001m.g, orange1.1g018215m.g, orange1.1g027997m.g, orange1.1g041609m.g, orange1.1g042169m.g, orange1.1g043030m.g, orange1.1g014365m.g, orange1.1g034258m.g,
orange1.1g019444m.g, orange1.1g025027m.g, orange1.1g035739m.g, orange1.1g030468m.g, orange1.1g037424m.g, orange1.1g041224m.g, orange1.1g020528m.g, orange1.1g035860m.g, orange1.1g033344m.g, orange1.1g020931m.g, orange1.1g005243m.g, orange1.1g005965m.g, orange1.1g009054m.g, orange1.1g026416m.g, orange1.1g030681m.g, orange1.1g040200m.g, orange1.1g034376m.g, orange1.1g033048m.g, orange1.1g046274m.g, orange1.1g040588m.g, orange1.1g018593m.g, orange1.1g007165m.g, orange1.1g038728m.g, orange1.1g017119m.g, orange1.1g005277m.g,
orange1.1g025243m.g, orange1.1g045309m.g, orange1.1g009992m.g, orange1.1g046832m.g, orange1.1g048602m.g, orange1.1g009342m.g, orange1.1g035319m.g, orange1.1g039586m.g, orange1.1g040051m.g, orange1.1g027486m.g, orange1.1g020737m.g, orange1.1g014663m.g, orange1.1g046834m.g, orange1.1g047748m.g, orange1.1g043323m.g, orange1.1g017992m.g, orange1.1g034647m.g, orange1.1g015268m.g, orange1.1g004028m.g, orange1.1g037913m.g, orange1.1g042936m.g, orange1.1g036851m.g, orange1.1g008561m.g, orange1.1g023412m.g, orange1.1g023881m.g,
orange1.1g045315m.g, orange1.1g035041m.g, orange1.1g043362m.g, orange1.1g038428m.g, orange1.1g038634m.g, orange1.1g045148m.g, orange1.1g026040m.g, orange1.1g046732m.g, orange1.1g037839m.g, orange1.1g005419m.g, orange1.1g001195m.g, orange1.1g046360m.g, orange1.1g040073m.g, orange1.1g031812m.g, orange1.1g004855m.g, orange1.1g037392m.g, orange1.1g044976m.g, orange1.1g047659m.g, orange1.1g006399m.g, orange1.1g045679m.g, orange1.1g018425m.g, orange1.1g044053m.g, orange1.1g047119m.g, orange1.1g001440m.g, orange1.1g037075m.g,
orange1.1g038485m.g, orange1.1g008623m.g, orange1.1g034546m.g, orange1.1g041371m.g, orange1.1g048822m.g, orange1.1g013023m.g, orange1.1g034281m.g, orange1.1g006103m.g, orange1.1g024983m.g, orange1.1g019961m.g, orange1.1g019636m.g, orange1.1g041822m.g, orange1.1g040134m.g, orange1.1g042500m.g, orange1.1g027395m.g, orange1.1g045658m.g, orange1.1g047194m.g, orange1.1g030026m.g, orange1.1g017959m.g, orange1.1g025214m.g, orange1.1g023000m.g, orange1.1g047148m.g, orange1.1g017282m.g, orange1.1g012907m.g, orange1.1g007667m.g,
orange1.1g010855m.g, orange1.1g005756m.g, orange1.1g027307m.g, orange1.1g010336m.g, orange1.1g018524m.g, orange1.1g023080m.g, orange1.1g048640m.g, orange1.1g047336m.g, orange1.1g039883m.g, orange1.1g027788m.g, orange1.1g017177m.g, orange1.1g010322m.g, orange1.1g016333m.g, orange1.1g045496m.g, orange1.1g042411m.g, orange1.1g001361m.g, orange1.1g014772m.g, orange1.1g031113m.g, orange1.1g018407m.g, orange1.1g035522m.g, orange1.1g039204m.g, orange1.1g040823m.g, orange1.1g014581m.g, orange1.1g047044m.g, orange1.1g033700m.g,
orange1.1g000174m.g, orange1.1g015683m.g, orange1.1g014310m.g, orange1.1g024891m.g, orange1.1g045150m.g, orange1.1g047974m.g, orange1.1g025193m.g, orange1.1g043487m.g, orange1.1g038816m.g, orange1.1g035929m.g, orange1.1g035257m.g, orange1.1g001568m.g, orange1.1g011687m.g, orange1.1g030292m.g, orange1.1g005380m.g, orange1.1g004565m.g, orange1.1g030077m.g, orange1.1g006446m.g, orange1.1g039858m.g, orange1.1g024982m.g, orange1.1g039772m.g, orange1.1g046364m.g, orange1.1g007543m.g, orange1.1g040258m.g, orange1.1g041285m.g,
orange1.1g015164m.g, orange1.1g045826m.g, orange1.1g005316m.g, orange1.1g041800m.g, orange1.1g035695m.g, orange1.1g039635m.g, orange1.1g042688m.g, orange1.1g008610m.g, orange1.1g015616m.g, orange1.1g036889m.g, orange1.1g040206m.g, orange1.1g043833m.g, orange1.1g026183m.g, orange1.1g021896m.g, orange1.1g043765m.g, orange1.1g045405m.g, orange1.1g014695m.g, orange1.1g002015m.g, orange1.1g034102m.g, orange1.1g047263m.g, orange1.1g038951m.g, orange1.1g033311m.g, orange1.1g001018m.g, orange1.1g012027m.g, orange1.1g047375m.g,
orange1.1g014982m.g, orange1.1g003368m.g, orange1.1g007890m.g, orange1.1g046764m.g, orange1.1g042412m.g, orange1.1g035694m.g, orange1.1g046674m.g, orange1.1g007285m.g, orange1.1g013684m.g, orange1.1g018747m.g, orange1.1g036369m.g, orange1.1g017736m.g, orange1.1g003790m.g, orange1.1g001984m.g, orange1.1g041414m.g, orange1.1g026482m.g, orange1.1g036386m.g, orange1.1g033324m.g, orange1.1g011614m.g, orange1.1g038815m.g, orange1.1g031898m.g, orange1.1g028183m.g, orange1.1g006702m.g, orange1.1g039647m.g, orange1.1g034425m.g,
orange1.1g041035m.g, orange1.1g017930m.g, orange1.1g014622m.g, orange1.1g047475m.g, orange1.1g025532m.g, orange1.1g033356m.g, orange1.1g012534m.g, orange1.1g040498m.g, orange1.1g005704m.g, orange1.1g025171m.g, orange1.1g007975m.g, orange1.1g038664m.g, orange1.1g019200m.g, orange1.1g043773m.g, orange1.1g048786m.g, orange1.1g044708m.g, orange1.1g003567m.g, orange1.1g014734m.g, orange1.1g040203m.g, orange1.1g044521m.g, orange1.1g040698m.g, orange1.1g030711m.g, orange1.1g026645m.g, orange1.1g041985m.g, orange1.1g028305m.g,
orange1.1g042429m.g, orange1.1g019343m.g, orange1.1g025744m.g, orange1.1g028913m.g, orange1.1g045840m.g, orange1.1g028106m.g, orange1.1g038609m.g, orange1.1g013155m.g, orange1.1g045210m.g, orange1.1g043185m.g
